# Galactose metabolism - Pseudoleptotrichia goodfellowii
KEGG pathway lgo00052
Organism: Pseudoleptotrichia goodfellowii (Prokaryotes > Bacteria > Fusobacteriota > Pseudoleptotrichia)
The steps and any description are KEGG's general ones. This genome's genes are matched to them by orthology.
Class: Metabolism > Carbohydrate metabolism

Galactose degradation, Leloir pathway, galactose => alpha-D-glucose-1P (module M00632, complete in this genome):
1. D-Galactose <=> alpha-D-Galactose (R10619, EC 5.1.3.3). Catalysed by aldose 1-epimerase: JCM16774_0498.
2. alpha-D-Galactose => alpha-D-Galactose 1-phosphate. ATP + alpha-D-Galactose <=> ADP + alpha-D-Galactose 1-phosphate (R01092, EC 2.7.1.6). Catalysed by galactokinase: JCM16774_0497.
3. alpha-D-Galactose 1-phosphate + UDP-glucose <=> UDP-alpha-D-galactose + D-Glucose 1-phosphate. UDP-glucose + alpha-D-Galactose 1-phosphate <=> D-Glucose 1-phosphate + UDP-alpha-D-galactose (R00955, EC 2.7.7.12). Catalysed by UDPglucose--hexose-1-phosphate uridylyltransferase: JCM16774_0500.
4. UDP-alpha-D-galactose <=> UDP-glucose. UDP-glucose <=> UDP-alpha-D-galactose (R00291, EC 5.1.3.2). Catalysed by UDP-glucose 4-epimerase: JCM16774_0499, JCM16774_1492.

Further reactions:
* D-Tagatose 6-phosphate <=> D-Tagatose 1,6-bisphosphate. D-Tagatose 6-phosphate + ATP <=> D-Tagatose 1,6-bisphosphate + ADP (R03236, EC 2.7.1.11, 2.7.1.144). Catalysed by 6-phosphofructokinase 1: JCM16774_0781; tagatose 6-phosphate kinase: JCM16774_1514.
* D-Tagatose 1,6-bisphosphate <=> Glycerone phosphate + D-Glyceraldehyde 3-phosphate (R01069, EC 4.1.2.40). Catalysed by tagatose 1,6-diphosphate aldolase GatY/KbaY: JCM16774_1542, JCM16774_1791; D-tagatose-1,6-bisphosphate aldolase subunit GatZ/KbaZ: JCM16774_0618.
* D-Tagatose 6-phosphate <=> D-Tagatose 1,6-bisphosphate. CTP + D-Tagatose 6-phosphate <=> CDP + D-Tagatose 1,6-bisphosphate (R03237, EC 2.7.1.11). Catalysed by 6-phosphofructokinase 1: JCM16774_0781.
* D-Tagatose 6-phosphate <=> D-Tagatose 1,6-bisphosphate. UTP + D-Tagatose 6-phosphate <=> UDP + D-Tagatose 1,6-bisphosphate (R03238, EC 2.7.1.11). Catalysed by 6-phosphofructokinase 1: JCM16774_0781.
* D-Tagatose 6-phosphate <=> D-Tagatose 1,6-bisphosphate. ITP + D-Tagatose 6-phosphate <=> IDP + D-Tagatose 1,6-bisphosphate (R03239, EC 2.7.1.11). Catalysed by 6-phosphofructokinase 1: JCM16774_0781.
* Galactitol => Galactitol 1-phosphate. Galactitol + Protein N(pi)-phospho-L-histidine <=> Galactitol 1-phosphate + Protein histidine (R05570, EC 2.7.1.200). Catalysed by galactitol PTS system EIIB component: JCM16774_1792; galactitol PTS system EIIC component: JCM16774_1793.
* Lactose => alpha-D-Glucose + D-Galactose. Lactose + H2O <=> alpha-D-Glucose + D-Galactose (R01678, EC 3.2.1.23). Catalysed by evolved beta-galactosidase subunit alpha: JCM16774_1906; evolved beta-galactosidase subunit beta: JCM16774_1905.
* alpha-D-Glucose <=> alpha-D-Glucose 6-phosphate. ATP + alpha-D-Glucose <=> ADP + alpha-D-Glucose 6-phosphate (R01786, EC 2.7.1.2). Catalysed by glucokinase: JCM16774_0922, JCM16774_1527.
* alpha-D-Galactosyl-(1->3)-1D-myo-inositol <=> D-Galactose + myo-Inositol. alpha-D-Galactosyl-(1->3)-1D-myo-inositol + H2O <=> myo-Inositol + D-Galactose (R01194, EC 3.2.1.22). Catalysed by alpha-galactosidase: JCM16774_1083.
* Raffinose => Sucrose. Raffinose + H2O <=> D-Galactose + Sucrose (R01103, EC 3.2.1.22). Catalysed by alpha-galactosidase: JCM16774_1083.
* Sucrose => D-Glucose + D-Fructose. Sucrose + H2O <=> D-Fructose + D-Glucose (R00801, EC 3.2.1.26). Catalysed by beta-fructofuranosidase: JCM16774_1286.
* Raffinose => Melibiose. Raffinose + H2O <=> Melibiose + D-Fructose (R02410, EC 3.2.1.26). Catalysed by beta-fructofuranosidase: JCM16774_1286.
* Melibiose => D-Galactose + D-Glucose. Melibiose + H2O <=> D-Galactose + D-Glucose (R01101, EC 3.2.1.22). Catalysed by alpha-galactosidase: JCM16774_1083.
* Stachyose => D-Galactose + Raffinose. Stachyose + H2O <=> Raffinose + D-Galactose (R03634, EC 3.2.1.22). Catalysed by alpha-galactosidase: JCM16774_1083.
* Stachyose => D-Gal alpha 1->6D-Gal alpha 1->6D-Glucose. Stachyose + H2O <=> D-Gal alpha 1->6D-Gal alpha 1->6D-Glucose + D-Fructose (R03635, EC 3.2.1.26). Catalysed by beta-fructofuranosidase: JCM16774_1286.
* D-Gal alpha 1->6D-Gal alpha 1->6D-Glucose => Melibiose + D-Galactose. D-Gal alpha 1->6D-Gal alpha 1->6D-Glucose + H2O <=> D-Galactose + Melibiose (R05549, EC 3.2.1.22). Catalysed by alpha-galactosidase: JCM16774_1083.
* D-Glucose 1-phosphate <=> UDP-glucose. UTP + D-Glucose 1-phosphate <=> Diphosphate + UDP-glucose (R00289, EC 2.7.7.9). Catalysed by UTP--glucose-1-phosphate uridylyltransferase: JCM16774_1253.
* D-Glucose 1-phosphate <=> alpha-D-Glucose 6-phosphate (R00959, EC 5.4.2.2). Catalysed by phosphoglucomutase: JCM16774_0433, JCM16774_2252.
* 3-beta-D-Galactosyl-sn-glycerol <=> Glycerol + D-Galactose. 3-beta-D-Galactosyl-sn-glycerol + H2O <=> D-Galactose + Glycerol (R01104, EC 3.2.1.22). Catalysed by alpha-galactosidase: JCM16774_1083.
* Epimelibiose <=> D-Mannose + D-Galactose. Epimelibiose + H2O <=> D-Mannose + D-Galactose (R01329, EC 3.2.1.22). Catalysed by alpha-galactosidase: JCM16774_1083.
* Melibiitol <=> D-Sorbitol + D-Galactose. Melibiitol + H2O <=> D-Sorbitol + D-Galactose (R02926, EC 3.2.1.22). Catalysed by alpha-galactosidase: JCM16774_1083.
* N-Acetyl-D-galactosamine => N-Acetyl-D-galactosamine 6-phosphate. N-Acetyl-D-galactosamine + Protein N(pi)-phospho-L-histidine <=> N-Acetyl-D-galactosamine 6-phosphate + Protein histidine (R08366, EC 2.7.1.-). Catalysed by N-acetylgalactosamine PTS system EIIA component: JCM16774_1543.
* D-Galactosamine 6-phosphate => D-Tagatose 6-phosphate. D-Galactosamine 6-phosphate + H2O <=> D-Tagatose 6-phosphate + Ammonia (R08365, EC 3.5.99.-). Catalysed by D-galactosamine 6-phosphate deaminase/isomerase: JCM16774_1544.
* D-Galactosamine => D-Galactosamine 6-phosphate. D-Galactosamine + Protein N(pi)-phospho-L-histidine <=> D-Galactosamine 6-phosphate + Protein histidine (R08367, EC 2.7.1.-). Catalysed by N-acetylgalactosamine PTS system EIIA component: JCM16774_1543; galactosamine PTS system EIIB component: JCM16774_0101; galactosamine PTS system EIIC component: JCM16774_0102; galactosamine PTS system EIID component: JCM16774_0103.

Modules complete in this genome:
* Galactose degradation, Leloir pathway, galactose => alpha-D-glucose-1P (M00632)
* UDP-Gal biosynthesis, Gal => UDP-Gal (M00554)
